MapMan bin: RNA processing > pre-mRNA splicing > U1/U2/U4/U5-associated Sm accessory ribonucleoprotein complex > component Sm-D3
Species: Chlamydomonas reinhardtii
Database: MapMan bin assignment (PLAZA 5.0)
Identifier: 16.2.2.4
Parent bin: RNA processing > pre-mRNA splicing > U1/U2/U4/U5-associated Sm accessory ribonucleoprotein complex

Genes assigned to this bin (1):
- CHLRE_10g455300v5 (uncharacterized protein)
